Organism: Paenibacillus endophyticus. Proteins placed by automatic annotation (unreviewed entries).

Sub-pathway: S-adenosyl-L-methionine from L-methionine
Step 1 of 1: methionine adenosyltransferase (EC 2.5.1.6). Genes: metK (FHS16_004698, A0A7W5GC94)
  L-methionine + ATP + H2O = S-adenosyl-L-methionine + phosphate + diphosphate [RHEA:21080]

Pathway: S-adenosyl-L-methionine biosynthesis (amino-acid biosynthesis) in Paenibacillus endophyticus.
